Steroid degradation - Salipaludibacillus sp. LMS25
KEGG pathway slms00984
Organism: Salipaludibacillus sp. LMS25 (Prokaryotes > Bacteria > Bacilli > Salipaludibacillus)
Derived from the reference map by orthology, which does not show that the pathway is active here.
Class: Metabolism > Xenobiotics biodegradation and metabolism

Reactions:
- 3-[(3aS,4S,5R,7aS)-5-Hydroxy-7a-methyl-1-oxooctahydro-1H-inden-4-yl]-3-oxopropanoyl-CoA => Acetyl-CoA + (3aS,4S,5R,7aS)-5-Hydroxy-7a-methyl-1-oxooctahydro-1H-indene-4-carboxyl-CoA. 3-[(3aS,4S,5R,7aS)-5-Hydroxy-7a-methyl-1-oxooctahydro-1H-inden-4-yl]-3-oxopropanoyl-CoA + CoA <=> (3aS,4S,5R,7aS)-5-Hydroxy-7a-methyl-1-oxooctahydro-1H-indene-4-carboxyl-CoA + Acetyl-CoA (R13479, EC 2.3.1.16). Catalysed by acetyl-CoA acyltransferase: MM221_04885.
- 9-Carboxy-6-methyl-3,7-dioxononanoyl-CoA => Acetyl-CoA + 7-Carboxy-4-methyl-5-oxoheptanoyl-CoA. 9-Carboxy-6-methyl-3,7-dioxononanoyl-CoA + CoA <=> 7-Carboxy-4-methyl-5-oxoheptanoyl-CoA + Acetyl-CoA (R13483, EC 2.3.1.16). Catalysed by acetyl-CoA acyltransferase: MM221_04885.
- 3,24-Dioxocholest-4-en-26-oyl-CoA => Propanoyl-CoA + 3-Oxochol-4-en-24-oyl-CoA. 3,24-Dioxocholest-4-en-26-oyl-CoA + CoA <=> 3-Oxochol-4-en-24-oyl-CoA + Propanoyl-CoA (R13467, EC 2.3.1.16). Catalysed by acetyl-CoA acyltransferase: MM221_04885.
- 3,22-Dioxochol-4-en-24-oyl-CoA => Acetyl-CoA + 3-Oxopregnene-20-carboxyl-CoA. 3,22-Dioxochol-4-en-24-oyl-CoA + CoA <=> 3-Oxopregnene-20-carboxyl-CoA + Acetyl-CoA (R13471, EC 2.3.1.16). Catalysed by acetyl-CoA acyltransferase: MM221_04885.

Compounds on the reference map, across all species:
Pyruvate; Acetyl-CoA; Succinyl-CoA; Propanoyl-CoA; Cholesterol; Androstenedione; Propanal; Testosterone; Cholest-4-en-3-one; 5alpha-Androstane-3,17-dione; Dehydroepiandrosterone; 3,4-Dihydroxy-9,10-secoandrosta-1,3,5(10)-triene-9,17-dione; 3-Hydroxy-5,9,17-trioxo-4,5:9,10-disecoandrosta-1(10),2-dien-4-oate; 4-Hydroxy-2-oxohexanoic acid; Epiandrosterone; 2-Hydroxy-cis-hex-2,4-dienoate; 9alpha-Hydroxyandrosta-1,4-diene-3,17-dione; 3-Hydroxy-9,10-secoandrosta-1,3,5(10)-triene-9,17-dione; Androsta-1,4-diene-3,17-dione; 3-[(3aS,4S,7aS)-7a-Methyl-1,5-dioxo-octahydro-1H-inden-4-yl]propanoate; 5-Androstene-3,17-dione; 3-[(3aS,4S,7aS)-7a-Methyl-1,5-dioxo-octahydro-1H-inden-4-yl]propanoyl-CoA; (25R)-3-Oxocholest-4-en-26-oate; (25S)-3-Oxocholest-4-en-26-oyl-CoA; Delta4-Dafachronic acid; 3-Oxochol-4-en-24-oyl-CoA; 3-[(3aS,4S,5R,7aS)-5-Hydroxy-7a-methyl-1-oxooctahydro-1H-inden-4-yl]propanoyl-CoA; (2E)-3-[(3aS,4S,5R,7aS)-5-Hydroxy-7a-methyl-1-oxooctahydro-1H-inden-4-yl]prop-2-enoyl-CoA; 3-[(3aS,4S,5R,7aS)-5-Hydroxy-7a-methyl-1-oxooctahydro-1H-inden-4-yl]-3-hydroxypropanoyl-CoA; 3-[(3aS,4S,5R,7aS)-5-Hydroxy-7a-methyl-1-oxooctahydro-1H-inden-4-yl]-3-oxopropanoyl-CoA; (3aS,4S,5R,7aS)-5-Hydroxy-7a-methyl-1-oxooctahydro-1H-indene-4-carboxyl-CoA; (7aS)-7a-Methyl-1,5-dioxo-2,3,5,6,7,7a-hexahydro-1H-indene-4-carboxyl-CoA; 3-Oxocholest-4,24-dien-26-oyl-CoA; (25R)-3-Oxocholest-4-en-26-oyl-CoA; 24-Hydroxy-3-oxocholest-4-en-26-oyl-CoA; 3,24-Dioxocholest-4-en-26-oyl-CoA; 3-Oxochol-4,22-dien-24-oyl-CoA; (22S)-Hydroxy-3-oxochol-4-en-24-oyl-CoA; 3,22-Dioxochol-4-en-24-oyl-CoA; 3-Oxopregnene-20-carboxyl-CoA; 3-Oxo-4,17-pregnadiene-20-carboxyl-CoA; 17-Hydroxy-3-oxo-4-pregnene-20-carboxyl-CoA; (3R)-2-(2-carboxyethyl)-3-methyl-6-oxocyclohex-1-ene-1-carboxyl-CoA; 9-Carboxy-6-methyl-3,7-dioxononanoyl-CoA; 7-Carboxy-4-methyl-5-oxoheptanoyl-CoA; (2E)-7-Carboxy-4-methyl-5-oxohept-2-enoyl-CoA; 7-Carboxy-3-hydroxy-4-methyl-5-oxoheptanoyl-CoA; 7-Carboxy-4-methyl-3,5-dioxoheptanoyl-CoA; 5-Carboxy-2-methyl-3-oxopentanoyl-CoA

Related pathways:
- Glycolysis / Gluconeogenesis; Citrate cycle (TCA cycle); Steroid biosynthesis; Propanoate metabolism
